Coenzyme A biosynthesis in Aquamicrobium lusatiense

Class: Cofactor biosynthesis. Proteins placed by automatic annotation (unreviewed entries).

Sub-pathway: CoA from (R)-pantothenate
Step 1 of 5: pantothenate kinase (EC 2.7.1.33). Genes: coaA (HNR59_000020, A0A7W9RYM2)
  (R)-pantothenate + ATP = (R)-4'-phosphopantothenate + ADP + H(+) [RHEA:16373]
Step 3 of 5: phosphopantothenoylcysteine decarboxylase (EC 4.1.1.36); phosphopantothenate--cysteine ligase (CTP) (EC 6.3.2.5). Genes: coaBC (HNR59_003081, A0A7W9S3Z9)
  N-[(R)-4-phosphopantothenoyl]-L-cysteine + H(+) = (R)-4'-phosphopantetheine + CO2 [RHEA:16793]
  (R)-4'-phosphopantothenate + L-cysteine + CTP = N-[(R)-4-phosphopantothenoyl]-L-cysteine + CMP + diphosphate + H(+) [RHEA:19397]
Step 4 of 5: pantetheine-phosphate adenylyltransferase (EC 2.7.7.3). Genes: coaD (HNR59_002196, A0A7W9S2E7)
  (R)-4'-phosphopantetheine + ATP + H(+) = 3'-dephospho-CoA + diphosphate [RHEA:19801]
Step 5 of 5: dephospho-CoA kinase (EC 2.7.1.24). Genes: coaE (HNR59_000581, A0A7W9VU18)
  3'-dephospho-CoA + ATP = ADP + CoA + H(+) [RHEA:18245]
